Lipoprotein biosynthesis (diacylglyceryl transfer) in Companilactobacillus ginsenosidimutans

Class: Protein modification. Proteins placed by automatic annotation (unreviewed entries).

Member: phosphatidylglycerol--prolipoprotein diacylglyceryl transferase (EC 2.5.1.145). Genes: lgt (ABM34_12200, A0A0H4R369)
  L-cysteinyl-[prolipoprotein] + a 1,2-diacyl-sn-glycero-3-phospho-(1'-sn-glycerol) = an S-1,2-diacyl-sn-glyceryl-L-cysteinyl-[prolipoprotein] + sn-glycerol 1-phosphate + H(+) [RHEA:56712]
